Protein biosynthesis > translation elongation > eEF5 poly-P/G elongation factor activity > poly-P/G elongation factor (eEF5/eIF5A)
Chara braunii, MapMan bin assignment (PLAZA 5.0)

Identifier: 17.5.3.1
Parent bin: Protein biosynthesis > translation elongation > eEF5 poly-P/G elongation factor activity

Genes assigned to this bin (1):
- CBR_g4453
